MapMan bin: Protein biosynthesis > ribosome biogenesis > small ribosomal subunit (SSU) > SSU processome > pre-40S ribosomal subunit nuclear assembly > UtpC module
Species: Solanum tuberosum
Database: MapMan bin assignment (Mercator4 v7, UniTato)
Identifier: 17.1.3.2.2.4
Parent bin: Protein biosynthesis > ribosome biogenesis > small ribosomal subunit (SSU) > SSU processome > pre-40S ribosomal subunit nuclear assembly
Child terms with annotated genes: Protein biosynthesis > ribosome biogenesis > small ribosomal subunit (SSU) > SSU processome > pre-40S ribosomal subunit nuclear assembly > UtpC module > assembly factor *(UTP22) (1); Protein biosynthesis > ribosome biogenesis > small ribosomal subunit (SSU) > SSU processome > pre-40S ribosomal subunit nuclear assembly > UtpC module > assembly factor *(RRP7) (2)

Protein biosynthesis > ribosome biogenesis > small ribosomal subunit (SSU) > SSU processome > pre-40S ribosomal subunit nuclear assembly > UtpC module > assembly factor *(UTP22) (1):
Soltu.DM.02G025100

Protein biosynthesis > ribosome biogenesis > small ribosomal subunit (SSU) > SSU processome > pre-40S ribosomal subunit nuclear assembly > UtpC module > assembly factor *(RRP7) (2):
- Soltu.DM.03G006540
- Soltu.DM.02G030200
